A KEGG organism pathway
Organism: Odobenus rosmarus divergens (Pacific walrus) (Eukaryotes > Animals > Mammals > Carnivora)
Genes are placed on KEGG's reference pathway by orthology. The organism may not use every step.

[Interactions and regulation (reference wiring, genes placed by orthology)]
- PEX1 is linked to PEX6 (relation type not given).
- PEX6 is linked to PEX26 (relation type not given).
- PEX7 is linked to PEX5L/PEX5 (relation type not given).
- PEX5L/PEX5 is linked to PEX14 (relation type not given).
- PEX13 is linked to PEX14 (relation type not given).

[Genes]
- IDH2 (101375922): isocitrate dehydrogenase [NADP], mitochondrial isoform X1 [K00031; EC 1.1.1.42]
- IDH1 (101378362): isocitrate dehydrogenase [NADP] cytoplasmic [K00031; EC 1.1.1.42]
- XDH (101376175): xanthine dehydrogenase/oxidase [K00106; EC 1.17.1.4, 1.17.3.2]
- ACOX3 (101372647): peroxisomal acyl-coenzyme A oxidase 3 [K00232; EC 1.3.3.6]
- ACOX1 (101380271): peroxisomal acyl-coenzyme A oxidase 1 isoform X1 [K00232; EC 1.3.3.6]
- DDO (101382923): D-aspartate oxidase [K00272; EC 1.4.3.1]
- DAO (101364868): D-amino-acid oxidase [K00273; EC 1.4.3.3]
- PIPOX (101368709): peroxisomal sarcosine oxidase [K00306; EC 1.5.3.1, 1.5.3.7]
- PAOX (101366439): peroxisomal N(1)-acetyl-spermine/spermidine oxidase isoform X1 [K00308; EC 1.5.3.13]
- PHYH (101386900): phytanoyl-CoA dioxygenase, peroxisomal [K00477; EC 1.14.11.18]
- CRAT (101378681): carnitine O-acetyltransferase isoform X1 [K00624; EC 2.3.1.7]
- GNPAT (101376734): dihydroxyacetone phosphate acyltransferase isoform X1 [K00649; EC 2.3.1.42]
- 101365672: acyl-coenzyme A amino acid N-acyltransferase 2-like [K00659; EC 2.3.1.65, 3.1.2.27, 3.1.2.2]
- 101365978: LOW QUALITY PROTEIN: bile acid-CoA:amino acid N-acyltransferase [K00659; EC 2.3.1.65, 3.1.2.27, 3.1.2.2]
- AGPS (101385391): alkyldihydroxyacetonephosphate synthase, peroxisomal [K00803; EC 2.5.1.26]
- AGXT (101362087): serine--pyruvate aminotransferase [K00830; EC 2.6.1.44, 2.6.1.45, 2.6.1.51]
- MVK (101367435): mevalonate kinase isoform X1 [K00869; EC 2.7.1.36]
- MLYCD (101380917): malonyl-CoA decarboxylase, mitochondrial [K01578; EC 4.1.1.9]
- HMGCL (101365762): hydroxymethylglutaryl-CoA lyase, mitochondrial isoform X1 [K01640; EC 4.1.3.4]
- HMGCLL1 (101367139): LOW QUALITY PROTEIN: 3-hydroxymethyl-3-methylglutaryl-CoA lyase, cytoplasmic [K01640; EC 4.1.3.4]
- AMACR (101372734): alpha-methylacyl-CoA racemase [K01796; EC 5.1.99.4]
- ACSL3 (101364122): long-chain-fatty-acid--CoA ligase 3 [K01897; EC 6.2.1.3]
- ACSL4 (101370699): long-chain-fatty-acid--CoA ligase 4 isoform X1 [K01897; EC 6.2.1.3]
- ACSL1 (101379849): long-chain-fatty-acid--CoA ligase 1 [K01897; EC 6.2.1.3]
- ACSL6 (101379935): long-chain-fatty-acid--CoA ligase 6 isoform X1 [K01897; EC 6.2.1.3]
- ACSL5 (101384465): long-chain-fatty-acid--CoA ligase 5 isoform X2 [K01897; EC 6.2.1.3]
- NUDT12 (101385448): peroxisomal NADH pyrophosphatase NUDT12 isoform X1 [K03426; EC 3.6.1.22]
- NUDT13 (101386110): nucleoside diphosphate-linked moiety X motif 13 isoform X1 [K03426; EC 3.6.1.22]
- CAT (101373932): catalase isoform X1 [K03781; EC 1.11.1.6]
- 101382057: superoxide dismutase [Mn], mitochondrial-like [K04564; EC 1.15.1.1]
- SOD2 (101384620): superoxide dismutase [Mn], mitochondrial [K04564; EC 1.15.1.1]
- SOD1 (101365116): superoxide dismutase [Cu-Zn] isoform X1 [K04565; EC 1.15.1.1]
- ABCD1 (101377426): ATP-binding cassette sub-family D member 1 [K05675; EC 7.6.2.4]
- ABCD2 (101380891): ATP-binding cassette sub-family D member 2 isoform X2 [K05676; EC 7.6.2.4]
- ABCD3 (101369525): ATP-binding cassette sub-family D member 3 isoform X1 [K05677; EC 7.6.2.4]
- ABCD4 (101372960): ATP-binding cassette sub-family D member 4 isoform X1 [K05678; EC 7.6.2.8]
- CROT (101367784): peroxisomal carnitine O-octanoyltransferase [K05940; EC 2.3.1.137]
- PEX2 (101367671): peroxisome biogenesis factor 2 [K06664; EC 2.3.2.27, 2.3.2.36]
- ACAA1 (101363464): 3-ketoacyl-CoA thiolase, peroxisomal isoform X1 [K07513; EC 2.3.1.16]
- EHHADH (101370722): peroxisomal bifunctional enzyme [K07514; EC 4.2.1.17, 1.1.1.35, 5.3.3.8]
- PECR (101368047): peroxisomal trans-2-enoyl-CoA reductase [K07753; EC 1.3.1.38]
- EPHX2 (101373863): bifunctional epoxide hydrolase 2 [K08726; EC 3.3.2.10, 3.1.3.76]
- SLC27A2 (101378714): very long-chain acyl-CoA synthetase isoform X1 [K08746; EC 6.2.1.-, 6.2.1.3]
- SCP2 (101367151): non-specific lipid-transfer protein isoform X1 [K08764; EC 2.3.1.176]
- ACOX2 (101386426): peroxisomal acyl-coenzyme A oxidase 2 [K10214; EC 1.17.99.3]
- 101383955: dehydrogenase/reductase SDR family member 4 [K11147; EC 1.1.-.-]
- PRDX5 (101372629): peroxiredoxin-5, mitochondrial isoform X1 [K11187; EC 1.11.1.24]
- HAO1 (101380083): hydroxyacid oxidase 1 [K11517; EC 1.1.3.15]
- HAO2 (101386532): hydroxyacid oxidase 2 [K11517; EC 1.1.3.15]
- ACOT8 (101377976): acyl-coenzyme A thioesterase 8 [K11992; EC 3.1.2.27]
- HACL1 (101380715): 2-hydroxyacyl-CoA lyase 1 isoform X6 [K12261; EC 4.1.2.63]
- HSD17B4 (101385731): peroxisomal multifunctional enzyme type 2 isoform X1 [K12405; EC 1.1.1.-, 4.2.1.107, 4.2.1.119]
- ECH1 (101363099): delta(3,5)-Delta(2,4)-dienoyl-CoA isomerase, mitochondrial [K12663; EC 5.3.3.21]
- DECR2 (101376230): peroxisomal 2,4-dienoyl-CoA reductase [K13237; EC 1.3.1.124]
- ECI2 (101366842): enoyl-CoA delta isomerase 2, mitochondrial [K13239; EC 5.3.3.8]
- NOS2 (101380967): nitric oxide synthase, inducible [K13241; EC 1.14.13.39]
- PMVK (101374602): phosphomevalonate kinase [K13273; EC 2.7.4.2]
- PRDX1 (101378742): peroxiredoxin-1 [K13279; EC 1.11.1.24]
- GSTK1 (101383354): glutathione S-transferase kappa 1 isoform X1 [K13299; EC 2.5.1.18]
- PEX16 (101362135): peroxin-16 [K13335]
- PEX3 (101362122): peroxin-3 [K13336]
- PEX19 (101383221): peroxin-19 [K13337]
- PEX1 (101380268): peroxin-1 [K13338; EC 3.6.4.-]
- PEX6 (101377798): peroxin-6 [K13339; EC 3.6.4.-]
- PEX26 (101372306): peroxin-26 [K13340]
- PEX7 (101375013): peroxin-7 [K13341]
- PEX5L (101366002): peroxin-5 [K13342]
- PEX5 (101375775): peroxin-5 [K13342]
- PEX14 (101386915): peroxin-14 [K13343]
- PEX13 (101379015): peroxin-13 [K13344]
- PEX12 (101378528): peroxisome assembly protein 12 [K13345]
- PEX10 (101380126): peroxisome biogenesis factor 10 [K13346; EC 2.3.2.27]
- PXMP2 (101370286): peroxisomal membrane protein 2 [K13347]
- MPV17L2 (101372397): protein Mpv17 [K13348]
- MPV17 (101381228): protein Mpv17 [K13348]
- MPV17L (101373379): Mpv17-like protein [K13349]
- PXMP4 (101367007): peroxisomal membrane protein 4 [K13350]
- PEX11A (101378148): peroxin-11A [K13351]
- PEX11B (101379504): peroxin-11B [K13352]
- PEX11G (101364940): peroxin-11C [K13353]
- SLC25A17 (101364867): solute carrier family 25 (peroxisomal adenine nucleotide transporter), member 17 [K13354]
- NUDT19 (101366391): nucleoside diphosphate-linked moiety X motif 19, mitochondrial [K13355; EC 3.6.1.77]
- 101379315: LOW QUALITY PROTEIN: nucleoside diphosphate-linked moiety X motif 19, mitochondrial-like [K13355; EC 3.6.1.77]
- FAR1 (101363510): fatty acyl-CoA reductase 1 isoform X2 [K13356; EC 1.2.1.84]
- FAR2 (101366795): fatty acyl-CoA reductase 2 [K13356; EC 1.2.1.84]
- 101369130: peroxisomal coenzyme A diphosphatase NUDT7-like [K17879; EC 3.6.1.77]
- NUDT7 (101372811): peroxisomal coenzyme A diphosphatase NUDT7 [K17879; EC 3.6.1.77]

The pathway described above: Peroxisome - Odobenus rosmarus divergens (Pacific walrus)
KEGG pathway oro04146
Class: Cellular Processes > Transport and catabolism

Peroxisomes are essential organelles that play a key role in redox signalling and lipid homeostasis. They contribute to many crucial metabolic processes such as fatty acid oxidation, biosynthesis of ether lipids and free radical detoxification. The biogenesis of peroxisomes starts with the early peroxins PEX3, PEX16 and PEX19 and proceeds via several steps. The import of membrane proteins into peroxisomes needs PEX19 for recognition, targeting and insertion via docking at PEX3. Matrix proteins in the cytosol are recognized by peroxisomal targeting signals (PTS) and transported to the docking complex at the peroxisomal membrane. Peroxisomes' deficiencies lead to severe and often fatal inherited peroxisomal disorders (PD). PDs are usually classified in two groups. The first group is disorders of peroxisome biogenesis which include Zellweger syndrome, and the second group is single peroxisomal enzyme deficiencies.
